MapMan bin: Solute transport > carrier-mediated transport > anion channel / anion:proton antiporter (CLC)
Species: Pisum sativum
Database: MapMan bin assignment (PLAZA 5.0)
Identifier: 24.2.15
Parent bin: Solute transport > carrier-mediated transport

Genes assigned to this bin (8):
- Psat1g114720
- Psat1g223200
- Psat2g000480
- Psat3g164640
- Psat4g000760
- Psat4g036080
- Psat4g212280
- Psat5g231400
